One subsystem of EMBL GEMs Pectobacterium carotovorum subsp carotovorum PC1, a genome-scale metabolic model of Pectobacterium carotovorum subsp carotovorum PC1: 15 reactions and 17 genes.
The model file names no subsystems; reactions are grouped by the subsystem or pathway that their identifiers have in BiGG, VMH, KEGG or MetaCyc, so a group may be only a fragment of its pathway.

reaction | equation | compartment | EC | gene rule | PMID
4-(2-Aminoethyl)-1,2-benzenediol:oxygen oxidoreductase(deaminating)(flavin-containing) | Dopamine + H2O + O2 → 3,4-Dihydroxyphenylacetaldehyde + Hydrogen peroxide + Ammonium | periplasm | 1.4.99.4 | - | -
Allantoinase | Allantoin + H2O → Allantoate + H+ | cytosol | 3.5.2.5 | WP_012773361.1 | -
Cyanate aminohydrolase | Cyanate + 3 H+ + Bicarbonate → 2 CO2 + Ammonium | cytosol | 4.2.1.104 | - | -
Carboxylic acid dissociation | CO2 + H2O ⇌ Carbonic acid | cytosol | - | WP_012773123.1 | -
NADH:flavorubredoxin oxidoreductase | H+ + NADH + 2 Nitric oxide → H2O + Nitrous oxide + NAD+ | cytosol | 1.7.1.14 | WP_012773478.1 and WP_012773479.1 | -
Nitrous oxide reductase (nadh) | H+ + Nitrous oxide + NADH → H2O + NAD+ + Nitrogen | cytosol | 1.7.99.6 | WP_015839963.1 | -
Nitrate reductase (Ubiquinol-8) | Ubiquinol-8 [cytosol] + Nitrate [periplasm] → Ubiquinone-8 [cytosol] + H2O [periplasm] + Nitrite [periplasm] | several | - | (WP_015840624.1 and WP_015840627.1 and WP_015840628.1) or (WP_015840624.1 and WP_015840625.1 and WP_015840626.1 and WP_015840627.1 and WP_015840628.1) | -
Nitrite Reductase (Ubiquinole-8, periplasm) | 3 Ubiquinol-8 [cytosol] + 2 H+ [periplasm] + Nitrite [periplasm] → 3 Ubiquinone-8 [cytosol] + 2 H2O [periplasm] + Ammonium [periplasm] | several | - | WP_015840642.1 and WP_015840643.1 and WP_015840644.1 and WP_043881940.1 | -
Nitrite Reductase (Menaquinole-8, periplasm) | 3 Menaquinol 8 [cytosol] + 2 H+ [periplasm] + Nitrite [periplasm] → 3 Menaquinone 8 [cytosol] + 2 H2O [periplasm] + Ammonium [periplasm] | several | - | WP_015840642.1 and WP_015840643.1 and WP_015840644.1 and WP_043881940.1 | -
Nitrate reductase (Menaquinol-8) (periplasm) | Menaquinol 8 [cytosol] + Nitrate [periplasm] → Menaquinone 8 [cytosol] + H2O [periplasm] + Nitrite [periplasm] | several | 1.7.99.4 | WP_015840624.1 and WP_015840627.1 and WP_015840628.1 | -
Nitric oxide dioxygenase | NADH + 2 Nitric oxide + 2 O2 → H+ + NAD+ + 2 Nitrate | cytosol | 1.14.12.17 | WP_015841218.1 | -
Ferredoxin-nitrate reductase | 2 H+ + Nitrate + 2 Reduced ferredoxin → H2O + Nitrite + 2 Oxidized ferredoxin | cytosol | 1.7.7.2 | WP_012773253.1 | -
Nitric oxide dioxygenase | NADPH + 2 Nitric oxide + 2 O2 → H+ + NADP+ + 2 Nitrate | cytosol | 1.14.12.17 | WP_015841218.1 | -
Tyramine:oxygen oxidoreductase(deaminating)(flavin-containing) (periplasm) | H2O + O2 + Tyramine → 4-Hydroxyphenylacetaldehyde + Hydrogen peroxide + Ammonium | periplasm | 1.4.99.4 | - | -
Ureidoglycolate hydrolase | 2 H+ + H2O + (-)-Ureidoglycolate → CO2 + Glyoxylate + 2 Ammonium | cytosol | 3.5.3.19 | WP_015841456.1 | -

Subsystem: Nitrogen metabolism